A KEGG organism pathway
Organism: Gallus gallus (chicken) (Eukaryotes > Animals > Birds > Galliformes)
The steps and any description are KEGG's general ones. This genome's genes are matched to them by orthology.

Genes:
  ITGB3 (374209): integrin beta-3 precursor [K06493]
  IDE (423814): LOW QUALITY PROTEIN: insulin-degrading enzyme [K01408; EC 3.4.24.56]
  NECTIN1 (100857875): nectin-1 isoform X1 [K06081]
  IGF2R (395817): cation-independent mannose-6-phosphate receptor precursor [K06564]

Name of this pathway: Virion - Herpesvirus - Gallus gallus (chicken)
KEGG pathway gga03266
Class: Genetic Information Processing > Information processing in viruses
